Organism: Glycine max
Source: MapMan bin assignment (PLAZA 5.0)

Genes assigned to this bin (2):
- LOC100782594 (translocase of chloroplast 34)
- LOC100787890 (translocase of chloroplast 34-like)

MapMan bin: Protein translocation > chloroplast > outer envelope TOC translocation system > receptor GTPase (Toc33/Toc34)
Identifier: 23.1.2.3
Parent bin: Protein translocation > chloroplast > outer envelope TOC translocation system
